One subsystem of EMBL GEMs Planococcus rifietoensis M8, a genome-scale metabolic model of Planococcus rifietoensis M8: 11 reactions and 16 genes.
The model file names no subsystems; reactions are grouped by the subsystem or pathway that their identifiers have in BiGG, VMH, KEGG or MetaCyc, so a group may be only a fragment of its pathway.

reaction | equation | compartment | EC | gene rule | PMID
Oxoglutarate dehydrogenase (dihydrolipoamide S-succinyltransferase) | CoA + S Succinyldihydrolipoamide => Succinyl-CoA + Dihydrolipoamide | cytosol | 2.3.1.61 | WP_058380653.1 | -
Succinyl-CoA synthetase (ADP-forming) | ATP + CoA + Succinate <=> ADP + Phosphate + Succinyl-CoA | cytosol | 6.2.1.5 | WP_058383573.1 and WP_058383574.1 | -
Fumarase | Fumarate + H2O <=> L-Malate | cytosol | 4.2.1.2 | WP_058381903.1 | -
Malate dehydrogenase | L-Malate + NAD+ <=> H+ + NADH + Oxaloacetate | cytosol | 1.1.1.37 | WP_058381081.1 | -
Citrate synthase | Acetyl-CoA + H2O + Oxaloacetate => Citrate + CoA + H+ | cytosol | 2.3.3.3 | WP_058381083.1 or WP_058382131.1 | -
Aconitase | Citrate <=> Isocitrate | cytosol | 4.2.1.3 | WP_058380722.1 | -
Isocitrate dehydrogenase (NADP) | Isocitrate + NADP+ <=> 2-Oxoglutarate + CO2 + NADPH | cytosol | 1.1.1.42 | WP_058381082.1 | -
2-Oxogluterate dehydrogenase | 2-Oxoglutarate + CoA + NAD+ => CO2 + NADH + Succinyl-CoA | cytosol | 2.3.1.61 | WP_058380652.1 and WP_058380653.1 and WP_058383461.1 | -
2 oxoglutarate decarboxylase | 2-Oxoglutarate + H+ => CO2 + Succinic semialdehyde | cytosol | 4.1.1.71 | WP_058381164.1 | -
Malate dehydrogenase (ubiquinone 8 as acceptor) | L-Malate + Ubiquinone-8 => Oxaloacetate + Ubiquinol-8 | cytosol | - | WP_058382353.1 | -
Succinate dehydrogenase | FADH2 + Fumarate => FAD + Succinate | cytosol | 1.3.5.1 | WP_058381037.1 and WP_058381038.1 and WP_058381039.1 | -

Subsystem: Citric Acid Cycle